Organism: Pseudocercospora fijiensis CIRAD86. Proteins placed by automatic annotation (unreviewed entries).

Other members. Genes: MYCFIDRAFT_44846 (M3AKC1), MYCFIDRAFT_54971 (N1Q827)

Pathway: biotin biosynthesis (cofactor biosynthesis) in Pseudocercospora fijiensis CIRAD86.
